Ubiquinone and other terpenoid-quinone biosynthesis in Finegoldia magna BVS033A4
Subsystem of AGORA2 Finegoldia magna BVS033A4, a genome-scale metabolic model of Finegoldia magna BVS033A4, version 2.01. It holds 11 reactions and 1 gene.

1. S-adenosylmethione:2-demthylmenaquinole methyltransferase (menaquinone 8) (AMMQLT8), EC 2.1.1.163
   2-Demethylmenaquinol 8 + S-Adenosyl-L-methionine → S-Adenosyl-L-homocysteine + H+ + Menaquinol 8  (cytosol)

2. S-adenosylmethione:2-demthylmenaquinone methyltransferase (menaquinone 8) (AMMQT8r)
   2-Demethylmenaquinone 8 + S-Adenosyl-L-methionine ⇌ S-Adenosyl-L-homocysteine + H+ + Menaquinone 8  (cytosol)
   Genes: 866773.4.991.peg

3. Chorismate pyruvate lyase (CHRPL), EC 4.1.3.40
   chorismate → 4-hydroxybenzoate + Pyruvate  (cytosol)

4. Hydroxybenzoate octaprenyltransferase (HBZOPT), EC 2.5.1.39
   4-hydroxybenzoate + all-trans-Octaprenyl diphosphate → 3-Octaprenyl-4-hydroxybenzoate + Diphosphate  (cytosol)

5. Octaprenyl-hydroxybenzoate decarboxylase (OPHBDC), EC 4.1.1.-
   3-Octaprenyl-4-hydroxybenzoate + H+ → 2-Octaprenylphenol + CO2  (cytosol)

6. 2-Octaprenylphenol hydroxylase (anaerobic) (OPHHX3)
   2-Octaprenylphenol + 2 ATP + 3 H2O + NAD+ → 2-Octaprenyl-6-hydroxyphenol + 2 ADP + 3 H+ + NADH + 2 phosphate  (cytosol)

7. 2-octaprenyl-6-hydroxyphenol methylase (OHPHM), EC 2.1.1.222, 2.1.1.64
   2-Octaprenyl-6-hydroxyphenol + S-Adenosyl-L-methionine → 2-Octaprenyl-6-methoxyphenol + S-Adenosyl-L-homocysteine + H+  (cytosol)

8. 2-octaprenyl-6-methoxyphenol hydroxylase (anaerobic) (OMPHHX3), EC 1.14.13.-
   2-Octaprenyl-6-methoxyphenol + 2 ATP + 3 H2O + NAD+ → 2-Octaprenyl-6-methoxy-1,4-benzoquinol + 2 ADP + 3 H+ + NADH + 2 phosphate  (cytosol)

9. 2-Octaprenyl-6-methoxy-benzoquinol methylase (OMBZLM), EC 2.1.1.201
   2-Octaprenyl-6-methoxy-1,4-benzoquinol + S-Adenosyl-L-methionine → 2-Octaprenyl-3-methyl-6-methoxy- 1,4-benzoquinol + S-Adenosyl-L-homocysteine + H+  (cytosol)

10. 2-Octaprenyl-3-methyl-6-methoxy-1,4-benzoquinol hydroxylase (anaerobic) (OMMBLHX3), EC 1.14.13.-
   2-Octaprenyl-3-methyl-6-methoxy- 1,4-benzoquinol + 2 ATP + 3 H2O + NAD+ → 2-Octaprenyl-3-methyl-5-hydroxy-6-methoxy-1,4-benzoquinol + 2 ADP + 3 H+ + NADH + 2 phosphate  (cytosol)

11. 3-Dimethylubiquinonol 3-methyltransferase (DMQMT), EC 2.1.1.64
   2-Octaprenyl-3-methyl-5-hydroxy-6-methoxy-1,4-benzoquinol + S-Adenosyl-L-methionine → S-Adenosyl-L-homocysteine + H+ + Ubiquinol-8  (cytosol)